MapMan bin: DNA damage response > DNA damage sensing and signalling > DNA damage checkpoint activation > 9-1-1 DNA damage sensor complex > component HUS1
Species: Sequoiadendron giganteum
Database: MapMan bin assignment (PLAZA 5.0)
Identifier: 14.1.3.2.3
Parent bin: DNA damage response > DNA damage sensing and signalling > DNA damage checkpoint activation > 9-1-1 DNA damage sensor complex

Genes assigned to this bin (1):
- SEGI_33428
